L-methionine salvage cycle II (plants)

Organism: Solanum lycopersicum
Source: TomatoCyc table of 20230103 (computationally predicted pathway/genome database)

Identifier: PWY-7270
Synonyms: 5'-methylthioadenosine cycle; superpathway of L-methionine recycling (plants); MTA cycle; Yang cycle
Pathway class: L-methionine Salvage
Sub-pathways: S-methyl-5-thio-α-D-ribose 1-phosphate degradation I; S-methyl-5'-thioadenosine degradation I; S-adenosyl-L-methionine biosynthesis
Linked pathways: S-adenosyl-L-methionine -> spermidine biosynthesis I -> spermine biosynthesis; 1-aminocyclopropane-1-carboxylate -> ethene biosynthesis I (plants)
Evidence in the reference record: experimental
References: PMID 19946895, 20345605

Summary (from the reference record of this pathway):
The biosynthesis of several important metabolites involves the consumption of L-methionine through the utilization of S-adenosyl-L-methionine (SAM), in a reaction that releases S-methyl-5'-thioadenosine (MTA). These metabilites include polyamines (see spermine biosynthesis, spermidine biosynthesis I and aminopropylcadaverine biosynthesis), ethene (see ethylene biosynthesis I (plants)), and bacterial auto-inducers (see autoinducer AI-1 biosynthesis). S-methyl-5'-thioadenosine is a strong inhibitor of polyamine biosynthesis and transmethylation reactions, and its concentration is tightly regulated through the methionine salvage cycle, where MTA is recycled through a series of reactions back to L-methionine. The methionine salvage pathway, also called the Yang cycle, is present with some variations in all types of organisms [PMID 19946895] (Escherichia coli is a notorious exception). It has been partially characterized from a number of organisms, including bacteria [PMID 8227039, 7852397, 8694776, 9880484, 11371200], plants, yeast [PMID 3906034], protozoal parasites [PMID 8585735, 11443076] and rat [PMID 7007366, 7068632, 7852397]. The pathway was best studied in the Gram-negative bacterium Klebsiella pneumoniae. While most of the pathway is conserved among all organisms, several variants exist that differ in the initial steps of the pathway, between S-methyl-5'-thioadenosine (MTA) and 5-methylthioribulose 1-phosphate (MTRP). These variants, describing bacteria and plants, higher eukaryotes, and protozoa, are described by several pathways under S-methyl-5'-thioadenosine Degradation. This metabolic differences in the early steps of the methionine salvage pathway are being exploited for developing new drugs targeted against pathogenic microorganisms [PMID 2854458, 2153115, 1929327]. Several variants of the methionine salvage cycle are available in MetaCyc. The pathway shown here operates in plants and includes a reaction leading to ethene biosynthesis. About This Pathway The pathway shown here depicts the formation of MTA by the production of ethene, although MTA is also formed during the biosynthesis of other compounds, such polyamines (as described in L-methionine salvage cycle I (bacteria and plants)) and phytosiderophores (as described in 2'-deoxymugineic acid phytosiderophore biosynthesis). The pathway was discovered in plants by Baur and Yang while studying ethylene biosynthesis in apple fruit tissue. They noticed that although initial methionine quantities were only sufficient for the production of ethylene for a few hours, ethylene was being produced for months. Since no volatile sulfur was detected, they had concluded that the methionine pool had to be replenished during ethylene production. Indeed, the pathway plays an important role in plants by preventing the depletion of methionine pools during times of ethylene production. When 1-aminocyclopropane-1-carboxylate is siphoned off to produce ethylene, the methylthio group of S-methyl-5'-thioadenosine (MTA) is recycled to methionine via this pathway. Unlike in higher eukaryotes, where the recycling of MTA to methionine starts with phosphorolytic cleavage by EC 2.4.2.28, S-methyl-5′-thioadenosine phosphorylase to yield S-methyl-5-thio-α-D-ribose 1-phosphate, in most bacteria and plants this conversion is achieved by the action of two enzymes - EC 3.2.2.16, methylthioadenosine nucleosidase and EC 2.7.1.100, S-methyl-5-thioribose kinase, via the intermediate S-methyl-5-thio-D-ribose [PMID 8694776, 10574451] (see S-methyl-5'-thioadenosine degradation I). Once S-methyl-5-thio-α-D-ribose 1-phosphate is formed, it is recycled back to L-methionine in 6 steps, comprising an isomerase, a dehydratase, an enolase, a phosphatase, an oxygenase, and a transaminase. The last enzyme, a glutamine-dependent transaminase, produces the byproduct 2-oxoglutaramate, which is believed to be toxic. Thus an additional enzyme, an ω-amidase that converts the latter to 2-oxoglutarate, is also considered a part of the pathway [PMID 24837359]. A note about EC 1.13.11.54, acireductone dioxygenase [iron(II)-requiring] The reaction catalyzed by EC 1.13.11.54, acireductone dioxygenase [iron(II)-requiring], can occur non-enzymatically in the presence of air. It is yet unknown whether the non-enzymatic reaction occurs in vivo [PMID 7852397]. If the enzyme that usually catalyzes this reaction binds a Ni2+ instead of Fe2+, it catalyzes a different reaction (EC 1.13.11.53, acireductone dioxygenase (Ni2+-requiring)), forming a shunt of the methionine salvage pathway (see 3-methylthiopropanoate biosynthesis) [PMID 7852397, 9880484, 11371200]. While the purpose of this shunt is yet unknown, it has been suggested that it may provide a mechanism for regulating L-methionine levels in vivo [PMID 11371200].

Reaction steps:
[S-adenosyl-L-methionine biosynthesis]
1. ATP + L-methionine + H2O => S-adenosyl-L-methionine + phosphate + diphosphate (EC 2.5.1.6; S-ADENMETSYN-RXN)
   enzyme: methionine adenosyltransferase, encoded by Solyc01g101060.4, Solyc09g008280.2, Solyc10g083970.1, Solyc12g099000.3
2. S-adenosyl-L-methionine => H+ + S-methyl-5'-thioadenosine + 1-aminocyclopropane-1-carboxylate (EC 4.4.1.14; 4.4.1.14-RXN)
   enzyme: 1-aminocyclopropane-1-carboxylate synthase, encoded by Solyc01g095080.3, Solyc02g032130.1, Solyc02g032140.4, Solyc02g063540.4, Solyc02g063543.1, Solyc02g063544.2, Solyc02g091990.3, Solyc02g160100.1, Solyc02g160210.1, Solyc03g043890.3, Solyc05g050010.3, Solyc07g026900.1, Solyc08g008110.3, Solyc08g079750.3, Solyc08g081535.1, Solyc08g081550.4, Solyc12g008740.1
[S-methyl-5'-thioadenosine degradation I]
3. S-methyl-5'-thioadenosine + H2O => 5-(methylsulfanyl)-D-ribose + adenine (EC 3.2.2.9, 3.2.2.16; METHYLTHIOADENOSINE-NUCLEOSIDASE-RXN)
   enzyme: 5'-methylthioadenosine nucleosidase, encoded by Solyc01g111060.4
4. ATP + 5-(methylsulfanyl)-D-ribose => H+ + ADP + S-methyl-5-thio-α-D-ribose 1-phosphate (EC 2.7.1.100; 5-METHYLTHIORIBOSE-KINASE-RXN)
   enzyme: MTR kinase, encoded by Solyc01g107550.3
[S-methyl-5-thio-α-D-ribose 1-phosphate degradation I]
5. S-methyl-5-thio-α-D-ribose 1-phosphate => 5-(methylsulfanyl)-ribulose 1-phosphate (EC 5.3.1.23; 5.3.1.23-RXN)
   enzyme: 5-methylthioribose-1-phosphate isomerase, encoded by Solyc08g022210.4
6. 5-(methylsulfanyl)-ribulose 1-phosphate => 5-(methylsulfanyl)-2,3-dioxopentyl 1-phosphate + H2O (EC 4.2.1.109; R145-RXN)
   enzyme: methylthioribulose-1-phosphate dehydratase, encoded by Solyc07g063040.3, Solyc07g063060.2, Solyc10g007050.3
7. 5-(methylsulfanyl)-2,3-dioxopentyl 1-phosphate => H+ + 2-hydroxy-5-(methylsulfanyl)-3-oxopent-1-enyl 1-phosphate (EC 5.3.2.5; R82-RXN)
   no enzyme is linked to this step in the database
8. 2-hydroxy-5-(methylsulfanyl)-3-oxopent-1-enyl 1-phosphate + H2O => 1,2-dihydroxy-5-(methylsulfanyl)pent-1-en-3-one + phosphate (EC 3.1.3.87; R83-RXN)
   no enzyme is linked to this step in the database
9. 1,2-dihydroxy-5-(methylsulfanyl)pent-1-en-3-one + dioxygen => H+ + 4-(methylsulfanyl)-2-oxobutanoate + formate (EC 1.13.11.54; R147-RXN)
   enzyme: 1,2-dihydroxy-5-(methylthio)pent-1-en-3-one:oxygen oxidoreductase (formate-forming), encoded by Solyc09g082630.3
10. 2-oxoglutaramate + L-methionine <=> L-glutamine + 4-(methylsulfanyl)-2-oxobutanoate (EC 2.6.1; RXN-15650)
   enzyme: 2-oxo-4-methylthiobutanoate-glutamine aminotransferase, encoded by 101251438, Solyc11g013170.2
11. 2-oxoglutaramate + H2O => 2-oxoglutarate + ammonium (EC 3.5.1.3, 3.5.1.111; RXN-13072)
   enzyme: 2-oxoglutaramate amidase, encoded by LOC101246455, Solyc08g062190.3
   enzyme: omega-amidase, encoded by Solyc07g041280.5, Solyc06g064880.3

Genes (34): SAM1, SAM3, Solyc10g083970, SAM2, ACS2, Solyc02g032130, Solyc02g032140, LE-ACS7, Solyc02g063543, Solyc02g063544, ACS3, Solyc02g160100, Solyc02g160210, ACS8, ACS4, Solyc07g026900, Solyc08g008110, Solyc08g079750, ACS1B, Solyc08g081550, ACC, Solyc01g111060, Solyc01g107550, Solyc08g022210, Solyc07g063040, Solyc07g063060, Solyc10g007050, Solyc09g082630, 101251438, Solyc11g013170, LOC101246455, Solyc08g062190, Solyc07g041280, Solyc06g064880
